MapMan bin: RNA processing > RNA decay > exosome complex > associated co-factors > Nuclear Exosome Targeting (NEXT) activation complex
Species: Ostreococcus lucimarinus
Database: MapMan bin assignment (Mercator4 X4, Ensembl Plants 39)
Identifier: 16.8.1.2.3
Parent bin: RNA processing > RNA decay > exosome complex > associated co-factors
Child terms with annotated genes: RNA processing > RNA decay > exosome complex > associated co-factors > Nuclear Exosome Targeting (NEXT) activation complex > MTR4/HEN2 ATP-dependent RNA helicase (2)

RNA processing > RNA decay > exosome complex > associated co-factors > Nuclear Exosome Targeting (NEXT) activation complex > MTR4/HEN2 ATP-dependent RNA helicase (2):
OSTLU_49799, OSTLU_50379
